Vitamin B6 metabolism in Leptotrichia hongkongensis JMUB5056
Subsystem of AGORA2 Leptotrichia hongkongensis JMUB5056, a genome-scale metabolic model of Leptotrichia hongkongensis JMUB5056, version 2.01. It holds 3 reactions and 2 genes.
Reactions are grouped by the subsystem they have in other AGORA2 strains.

1. 4-Hydroxy-L-threonine synthase (4HTHRS), EC 4.2.3.1
   H2O + O-Phospho-4-hydroxy-L-threonine -> 4-Hydroxy-L-threonine + phosphate  (cytoplasm)
   Genes: Leptotrichia_hongkongensis_JMUB5056__.RAST.CDS.836

2. Erythrose 4-phosphate dehydrogenase (E4PD), EC 1.2.1.72
   D-Erythrose 4-phosphate + H2O + NAD+ <-> 4-Phospho-D-erythronate + 2 H+ + NADH  (cytoplasm)
   Genes: Leptotrichia_hongkongensis_JMUB5056__.RAST.CDS.62

3. Pyridoxine biosynthesis glutamine amidotransferase (PLPS), EC 2.4.2.-
   Glyceraldehyde 3-phosphate + L-glutamine + D-ribulose 5-phosphate(2-) -> L-glutamate + 3 H2O + H+ + phosphate + Pyridoxal 5-phosphate  (cytoplasm)